L-rhamnose degradation in Winmispira thermophila DSM 6578

Class: Carbohydrate degradation. Proteins placed by automatic annotation (unreviewed entries).

Sub-pathway: glycerone phosphate from L-rhamnose
Step 1 of 3: L-rhamnose isomerase (EC 5.3.1.14). Genes: rhaA (Spith_1333, G0GFI3)
  L-rhamnopyranose = L-rhamnulose [RHEA:23160]
